MapMan bin: Solute transport > carrier-mediated transport > IT superfamily > DASS family
Species: Zostera marina
Database: MapMan bin assignment (PLAZA 5.0)
Identifier: 24.2.7.1
Parent bin: Solute transport > carrier-mediated transport > IT superfamily
Child terms with annotated genes: Solute transport > carrier-mediated transport > IT superfamily > DASS family > di-/tricarboxylate transporter (TDT) (1); Solute transport > carrier-mediated transport > IT superfamily > DASS family > dicarboxylate:malate antiporter (DIT) (2)

Solute transport > carrier-mediated transport > IT superfamily > DASS family > di-/tricarboxylate transporter (TDT) (1):
- Zosma04g17840

Solute transport > carrier-mediated transport > IT superfamily > DASS family > dicarboxylate:malate antiporter (DIT) (2):
Zosma02g17920, Zosma06g22550
